Organism: Danio rerio

Ligands in cell-cell communication lists:
1. adcyap1b: listed by ConnectomeDB2025; inferred from the human pair; PMID 11897681, 16930633, 8791009, 9928018
2. vipb: listed by ConnectomeDB2025; inferred from the human pair; PMID 10801840, 11027527, 11931347, 15247290, 16930633, 8074647, 8390245, 8791009, 9152366, 9437714, 9454823, 9726637, 9928018

Receptor: vipr1a